Phenylalanine metabolism in Dialister sp. UBA1703 (metagenomic species pangenome msp_1153)
Subsystem of Gut microbiome atlas model msp_1153, a genome-scale metabolic model of Dialister sp. UBA1703 (metagenomic species pangenome msp_1153). It holds 7 reactions.
The model file names no subsystems; reactions are grouped by the subsystem or pathway that their identifiers have in BiGG, VMH, KEGG or MetaCyc, so a group may be only a fragment of its pathway.

1. acetaldehyde:NAD+ oxidoreductase (CoA-acetylating), EC 1.2.1.10
   NAD + CoA + Acetaldehyde -> NADH + Acetyl-CoA + H+  (cytosol)

2. L-Phenylalanine:2-oxoglutarate aminotransferase, EC 2.6.1.1, 2.6.1.1, 2.6.1.9, 2.6.1.5, 2.6.1.57, 2.6.1.58, 2.6.1.9
   2-Oxoglutarate + L-Phenylalanine <-> L-Glutamate + Phenylpyruvate  (cytosol)

3. D-Phenylalanine:2-oxoglutarate aminotransferase, EC 2.6.1.21
   2-Oxoglutarate + D-Phenylalanine <-> Phenylpyruvate + D-Glutamate  (cytosol)

4. N-Benzoylglycine amidohydrolase, EC 3.5.1.32
   H2O + Hippurate <-> Glycine + Benzoate  (cytosol)

5. S-Adenosyl-L-methionine:caffeoyl-CoA 3-O-methyltransferase, EC 2.1.1.104
   S-Adenosyl-L-methionine + Caffeoyl-CoA -> S-Adenosyl-homocysteine + H+ + Feruloyl-CoA  (cytosol)

6. 2-phenylacetamide amidohydrolase, EC 3.5.1.4
   H2O + H+ + 2-Phenylacetamide <-> NH3 + PACT  (cytosol)

7. (S)-3-hydroxyacyl-CoA:NAD+ oxidoreductase, EC 1.1.1.35
   NADH + H+ + 3-Oxoadipyl-CoA -> NAD + (3S)-3-Hydroxyadipyl-CoA  (cytosol)